Porphyrin metabolism - Nocardia yamanashiensis
KEGG pathway nya00860
Organism: Nocardia yamanashiensis (Prokaryotes > Bacteria > Actinomycetota > Nocardia)
Derived from the reference map by orthology, which does not show that the pathway is active here.
Class: Metabolism > Metabolism of cofactors and vitamins

Heme biosynthesis, plants and bacteria, glutamate => heme (module M00121, complete in this genome):
(1) L-Glutamate => L-Glutamyl-tRNA(Glu). tRNA(Glu) + L-Glutamate + ATP <=> L-Glutamyl-tRNA(Glu) + Diphosphate + AMP (R05578, EC 6.1.1.17). Catalysed by glutamyl-tRNA synthetase: gltX (LTV02_00935), gluQRS (LTV02_30380).
(2) L-Glutamyl-tRNA(Glu) => (S)-4-Amino-5-oxopentanoate. L-Glutamyl-tRNA(Glu) + NADPH + H+ <=> (S)-4-Amino-5-oxopentanoate + tRNA(Glu) + NADP+ (R04109, EC 1.2.1.70). Catalysed by glutamyl-tRNA reductase: LTV02_24625.
(3) (S)-4-Amino-5-oxopentanoate => 5-Aminolevulinate. 5-Aminolevulinate <=> (S)-4-Amino-5-oxopentanoate (R02272, EC 5.4.3.8). Catalysed by glutamate-1-semialdehyde 2,1-aminomutase: LTV02_14510, hemL (LTV02_24580).
(4) 5-Aminolevulinate => Porphobilinogen. 2 5-Aminolevulinate <=> Porphobilinogen + 2 H2O (R00036, EC 4.2.1.24). Catalysed by porphobilinogen synthase: hemB (LTV02_24605).
(5) Porphobilinogen => Hydroxymethylbilane. 4 Porphobilinogen + H2O <=> Hydroxymethylbilane + 4 Ammonia (R00084, EC 2.5.1.61). Catalysed by hydroxymethylbilane synthase: hemC (LTV02_24620).
(6) Hydroxymethylbilane => Uroporphyrinogen III. Hydroxymethylbilane <=> Uroporphyrinogen III + H2O (R03165, EC 4.2.1.75). Catalysed by uroporphyrinogen III methyltransferase / synthase: LTV02_24615.
(7) Uroporphyrinogen III => Coproporphyrinogen III. Uroporphyrinogen III <=> Coproporphyrinogen III + 4 CO2 (R03197, EC 4.1.1.37). Catalysed by uroporphyrinogen decarboxylase: hemE (LTV02_04665).
(8) Coproporphyrinogen III => Protoporphyrinogen IX. Coproporphyrinogen III + 2 S-Adenosyl-L-methionine <=> Protoporphyrinogen IX + 2 CO2 + 2 L-Methionine + 2 5'-Deoxyadenosine (R06895, EC 1.3.98.3). Catalysed by oxygen-independent coproporphyrinogen III oxidase: LTV02_37870.
(9) Protoporphyrinogen IX => Protoporphyrin. Protoporphyrinogen IX + 3 Oxygen <=> Protoporphyrin + 3 Hydrogen peroxide (R03222, EC 1.3.3.4). Catalysed by protoporphyrinogen/coproporphyrinogen III oxidase: LTV02_04670.
(10) Protoporphyrin => Heme. Protoporphyrin + Fe2+ <=> Heme + 2 H+ (R00310, EC 4.98.1.1). Catalysed by protoporphyrin/coproporphyrin ferrochelatase: LTV02_08885.

Heme biosynthesis, bacteria, glutamyl-tRNA => coproporphyrin III => heme (module M00926, complete in this genome):
(1) L-Glutamyl-tRNA(Glu) => (S)-4-Amino-5-oxopentanoate. Reaction R04109 (LTV02_24625), as in step 2 of module M00121.
(2) (S)-4-Amino-5-oxopentanoate => 5-Aminolevulinate. Reaction R02272 (LTV02_14510, hemL), as in step 3 of module M00121.
(3) 5-Aminolevulinate => Porphobilinogen. Reaction R00036 (hemB), as in step 4 of module M00121.
(4) Porphobilinogen => Hydroxymethylbilane. Reaction R00084 (hemC), as in step 5 of module M00121.
(5) Hydroxymethylbilane => Uroporphyrinogen III. Reaction R03165 (LTV02_24615), as in step 6 of module M00121.
(6) Uroporphyrinogen III => Coproporphyrinogen III. Reaction R03197 (hemE), as in step 7 of module M00121.
(7) Coproporphyrinogen III => Coproporphyrin III. Coproporphyrinogen III + 3 Oxygen <=> Coproporphyrin III + 3 Hydrogen peroxide (R04178, EC 1.3.3.15). Catalysed by protoporphyrinogen/coproporphyrinogen III oxidase: LTV02_04670.
(8) Coproporphyrin III => Fe-coproporphyrin III. Fe-coproporphyrin III + 2 H+ <=> Coproporphyrin III + Fe2+ (R11329, EC 4.99.1.9). Catalysed by protoporphyrin/coproporphyrin ferrochelatase: LTV02_08885.
(9) Fe-coproporphyrin III => Heme. Fe-coproporphyrin III + 2 Hydrogen peroxide <=> Heme + 2 CO2 + 4 H2O (R11522, EC 1.3.98.5). Catalysed by hydrogen peroxide-dependent heme synthase: LTV02_04690.

Siroheme biosynthesis, glutamyl-tRNA => siroheme (module M00846, complete in this genome):
(1) L-Glutamyl-tRNA(Glu) => (S)-4-Amino-5-oxopentanoate. Reaction R04109 (LTV02_24625), as in step 2 of module M00121.
(2) (S)-4-Amino-5-oxopentanoate => 5-Aminolevulinate. Reaction R02272 (LTV02_14510, hemL), as in step 3 of module M00121.
(3) 5-Aminolevulinate => Porphobilinogen. Reaction R00036 (hemB), as in step 4 of module M00121.
(4) Porphobilinogen => Hydroxymethylbilane. Reaction R00084 (hemC), as in step 5 of module M00121.
(5) Hydroxymethylbilane => Uroporphyrinogen III. Reaction R03165 (LTV02_24615), as in step 6 of module M00121.
(6) Uroporphyrinogen III => Precorrin 2. 2 S-Adenosyl-L-methionine + Uroporphyrinogen III <=> 2 S-Adenosyl-L-homocysteine + Precorrin 2 (R03194, EC 2.1.1.107). Catalysed by uroporphyrin-III C-methyltransferase / precorrin-2 dehydrogenase / sirohydrochlorin ferrochelatase: cobA (LTV02_01905); uroporphyrinogen III methyltransferase / synthase: LTV02_24615.
(7) Precorrin 2 => Sirohydrochlorin. Precorrin 2 + NAD+ <=> Sirohydrochlorin + NADH + H+ (R03947, EC 1.3.1.76). Catalysed by uroporphyrin-III C-methyltransferase / precorrin-2 dehydrogenase / sirohydrochlorin ferrochelatase: cobA.
(8) Sirohydrochlorin => Siroheme. Siroheme + 2 H+ <=> Fe2+ + Sirohydrochlorin (R02864, EC 4.99.1.4). Catalysed by uroporphyrin-III C-methyltransferase / precorrin-2 dehydrogenase / sirohydrochlorin ferrochelatase: cobA.

Cobalamin biosynthesis, aerobic, uroporphyrinogen III => precorrin 2 => cobyrinate a,c-diamide (module M00925, partly present):
(1) Uroporphyrinogen III => Precorrin 2. Reaction R03194 (cobA, LTV02_24615), as in step 6 of module M00846.
(2) Precorrin 2 => Precorrin 3A. S-Adenosyl-L-methionine + Precorrin 2 <=> S-Adenosyl-L-homocysteine + Precorrin 3A + H+ (R03948, EC 2.1.1.130). Catalysed by precorrin-2 C20-methyltransferase / precorrin-3B C17-methyltransferase: LTV02_13095.
(3) Precorrin 3A => Precorrin 3B. Precorrin 3A + Oxygen + NADH + H+ <=> Precorrin 3B + NAD+ + H2O (R05217, EC 1.14.13.83). Catalysed by precorrin-3B synthase: cobG (LTV02_13065).
(4) Precorrin 3B => Precorrin 4. S-Adenosyl-L-methionine + Precorrin 3B <=> S-Adenosyl-L-homocysteine + Precorrin 4 (R05180, EC 2.1.1.131). Catalysed by precorrin-2 C20-methyltransferase / precorrin-3B C17-methyltransferase: LTV02_13095.
(5) Precorrin 4 => Precorrin 5. S-Adenosyl-L-methionine + Precorrin 4 <=> S-Adenosyl-L-homocysteine + Precorrin 5 (R05181, EC 2.1.1.133). Catalysed by precorrin-4/cobalt-precorrin-4 C11-methyltransferase: cobM (LTV02_23700).
(6) Precorrin 5 => Precorrin 6X. Precorrin 6X + Acetate + S-Adenosyl-L-homocysteine <=> Precorrin 5 + S-Adenosyl-L-methionine + H2O (R05219, EC 2.1.1.152). Catalysed by precorrin-6A synthase: cobF (LTV02_23485).
(7) Precorrin 6X => Precorrin 6Y. Precorrin 6Y + NADP+ <=> Precorrin 6X + NADPH + H+ (R05150, EC 1.3.1.54). Catalysed by precorrin-6A/cobalt-precorrin-6A reductase: LTV02_13105.
(8) Precorrin 6Y => Precorrin 8X. 2 S-Adenosyl-L-methionine + Precorrin 6Y <=> 2 S-Adenosyl-L-homocysteine + Precorrin 8X + CO2 (R05149, EC 2.1.1.132). Catalysed by precorrin-6B C5,15-methyltransferase / cobalt-precorrin-6B C5,C15-methyltransferase: cbiE (LTV02_13325).
(9) Precorrin 8X <=> Hydrogenobyrinate (R05177, EC 5.4.99.61). Catalysed by precorrin-8X/cobalt-precorrin-8 methylmutase: LTV02_13090.
(10) Hydrogenobyrinate => Hydrogenobyrinate a,c diamide. Hydrogenobyrinate + 2 L-Glutamine + 2 ATP + 2 H2O <=> Hydrogenobyrinate a,c diamide + 2 Orthophosphate + 2 L-Glutamate + 2 ADP (R05224, EC 6.3.5.9). Catalysed by cobyrinic acid a,c-diamide synthase: LTV02_01875.
(11) Hydrogenobyrinate a,c diamide => Cob(II)yrinate a,c diamide. Hydrogenobyrinate a,c diamide + Cobalt ion + ATP + H2O <=> Cob(II)yrinate a,c diamide + Orthophosphate + ADP + H+ (R05227, EC 6.6.1.2). Catalysed by cobaltochelatase CobN: cobN (LTV02_13055).

Cobalamin biosynthesis, cobyrinate a,c-diamide => cobalamin (module M00122, partly present):
(1) Cob(II)yrinate a,c diamide => Adenosyl cobyrinate a,c diamide. 2 ATP + 2 Cob(II)yrinate a,c diamide + [Reduced NADPH---hemoprotein reductase] <=> 2 Triphosphate + 2 Adenosyl cobyrinate a,c diamide + [Oxidized NADPH---hemoprotein reductase] (R12184, EC 2.5.1.17). Catalysed by cob(I)alamin adenosyltransferase: LTV02_25295; cob(I)alamin adenosyltransferase: cobO (LTV02_01870).
(2) Adenosyl cobyrinate a,c diamide => Adenosyl cobyrinate hexaamide. Adenosyl cobyrinate a,c diamide + 4 L-Glutamine + 4 ATP + 4 H2O <=> Adenosyl cobyrinate hexaamide + 4 L-Glutamate + 4 Orthophosphate + 4 ADP (R05225, EC 6.3.5.10). Catalysed by adenosylcobyric acid synthase: LTV02_01835.
(3) Adenosyl cobyrinate hexaamide => Adenosyl cobinamide. ATP + Adenosyl cobyrinate hexaamide + (R)-1-Aminopropan-2-ol <=> ADP + Orthophosphate + Adenosyl cobinamide (R07302, EC 6.3.1.10). Catalysed by adenosylcobinamide-phosphate synthase: LTV02_17645.
(4) Adenosyl cobinamide => Adenosyl cobinamide phosphate. Reaction R05221 or R06558. No gene is listed for this step.
- Alternative to steps 3-4: Adenosyl cobyrinate hexaamide => Adenosyl cobinamide phosphate. Adenosyl cobyrinate hexaamide + D-1-Aminopropan-2-ol O-phosphate + ATP <=> Adenosyl cobinamide phosphate + ADP + Orthophosphate (R06529, EC 6.3.1.10). Catalysed by adenosylcobinamide-phosphate synthase: LTV02_17645.
(5) Adenosyl cobinamide phosphate => Adenosine-GDP-cobinamide. Reaction R05222. No gene is listed for this step.
(6) New starting compound: Dimethylbenzimidazole => N1-(5-Phospho-alpha-D-ribosyl)-5,6-dimethylbenzimidazole. Nicotinate D-ribonucleotide + Dimethylbenzimidazole <=> Nicotinate + N1-(5-Phospho-alpha-D-ribosyl)-5,6-dimethylbenzimidazole + H+ (R04148, EC 2.4.2.21). Catalysed by nicotinate-nucleotide--dimethylbenzimidazole phosphoribosyltransferase: cobT (LTV02_33990).
(7) N1-(5-Phospho-alpha-D-ribosyl)-5,6-dimethylbenzimidazole => alpha-Ribazole. N1-(5-Phospho-alpha-D-ribosyl)-5,6-dimethylbenzimidazole + H2O <=> alpha-Ribazole + Orthophosphate (R04594, EC 3.1.3.73). Catalysed by alpha-ribazole phosphatase: LTV02_35305; ribonuclease H / adenosylcobalamin/alpha-ribazole phosphatase: LTV02_17610.
(8) Adenosine-GDP-cobinamide + alpha-Ribazole => Cobamide coenzyme. Cobamide coenzyme + GMP <=> Adenosine-GDP-cobinamide + alpha-Ribazole (R05223, EC 2.7.8.26). Catalysed by adenosylcobinamide-GDP ribazoletransferase: LTV02_33995.

Further reactions:
- Cobalt-sirohydrochlorin => Cobalt-factor III. Cobalt-sirohydrochlorin + S-Adenosyl-L-methionine <=> Cobalt-factor III + S-Adenosyl-L-homocysteine (R05808, EC 2.1.1.151). Catalysed by precorrin-2 C20-methyltransferase / precorrin-3B C17-methyltransferase: LTV02_13095.
- Cobalt-precorrin 4 => Cobalt-precorrin 5A. Cobalt-precorrin 4 + S-Adenosyl-L-methionine <=> Cobalt-precorrin 5A + S-Adenosyl-L-homocysteine (R05810, EC 2.1.1.271). Catalysed by precorrin-4/cobalt-precorrin-4 C11-methyltransferase: cobM.
- Cobalt-precorrin 6 => Cobalt-dihydro-precorrin 6. Cobalt-precorrin 6 + NADH + H+ <=> Cobalt-dihydro-precorrin 6 + NAD+ (R05812, EC 1.3.1.106). Catalysed by precorrin-6A/cobalt-precorrin-6A reductase: LTV02_13105.
- Cobalt-dihydro-precorrin 6 => Cobalt-precorrin 7. Cobalt-dihydro-precorrin 6 + S-Adenosyl-L-methionine <=> Cobalt-precorrin 7 + S-Adenosyl-L-homocysteine + CO2 (R07774, EC 2.1.1.196). Catalysed by precorrin-6B C5,15-methyltransferase / cobalt-precorrin-6B C5,C15-methyltransferase: cbiE.
- Cobalt-precorrin 7 => Cobalt-precorrin 8. Cobalt-precorrin 7 + S-Adenosyl-L-methionine <=> Cobalt-precorrin 8 + S-Adenosyl-L-homocysteine (R07775, EC 2.1.1.289). Catalysed by precorrin-6B C5,15-methyltransferase / cobalt-precorrin-6B C5,C15-methyltransferase: cbiE.
- Cobalt-precorrin 8 <=> Cobyrinate (R05814, EC 5.4.99.60). Catalysed by precorrin-8X/cobalt-precorrin-8 methylmutase: LTV02_13090.
- Cobyrinate => Cob(II)yrinate a,c diamide. Cobyrinate + 2 L-Glutamine + 2 ATP + 2 H2O <=> Cob(II)yrinate a,c diamide + 2 L-Glutamate + 2 ADP + 2 Orthophosphate (R05815, EC 6.3.5.11). Catalysed by cobyrinic acid a,c-diamide synthase: LTV02_01875.
- Cob(I)yrinate a,c diamide => Adenosyl cobyrinate a,c diamide. Cob(I)yrinate a,c diamide + ATP <=> Adenosyl cobyrinate a,c diamide + Triphosphate (R05220, EC 2.5.1.17). Catalysed by cob(I)alamin adenosyltransferase: LTV02_25295; cob(I)alamin adenosyltransferase: cobO.
- Uroporphyrinogen I => Coproporphyrinogen I. Uroporphyrinogen I <=> Coproporphyrinogen I + 4 CO2 (R04972, EC 4.1.1.37). Catalysed by uroporphyrinogen decarboxylase: hemE.
- Protoporphyrin => Magnesium protoporphyrin. ATP + Protoporphyrin + Magnesium cation + H2O <=> ADP + Orthophosphate + Magnesium protoporphyrin + 2 H+ (R03877, EC 6.6.1.1). Catalysed by magnesium chelatase subunit D: LTV02_01860.
- Fe2+ => Fe3+. Oxygen + 4 Fe2+ + 4 H+ <=> 4 Fe3+ + 2 H2O (R00078, EC 1.16.3.1). Catalysed by bacterioferritin B: LTV02_31125; multicopper oxidase: LTV02_04935.
- Biliverdin => Bilirubin. Bilirubin + Oxidised coenzyme F420-(gamma-Glu)n <=> Biliverdin + Reduced coenzyme F420-(gamma-Glu)n (R12481, EC 1.3.98.-). Catalysed by F420H(2)-dependent biliverdin reductase: LTV02_13335.
- Heme => Heme O. Heme + H2O + trans,trans-Farnesyl diphosphate <=> Heme O + Diphosphate (R07411, EC 2.5.1.141). Catalysed by heme o synthase: LTV02_07530.
- Heme O => Heme A. Heme O + H2O + 2 Acceptor <=> Heme A + 2 Reduced acceptor (R07412, EC 1.17.99.9). Catalysed by heme a synthase: LTV02_07630.
- Heme => Biliverdin + Fe2+. Heme + 6 Reduced ferredoxin + 3 Oxygen + 6 H+ <=> Biliverdin + Fe2+ + CO + 6 Oxidized ferredoxin + 3 H2O (R11579, EC 1.14.15.20). Catalysed by heme oxygenase (biliverdin-producing, ferredoxin): LTV02_29450.
- Heme => Biliverdin-IX-delta + Fe2+. Heme + 3 Reduced acceptor + 3 Oxygen <=> Biliverdin-IX-delta + CO + Fe2+ + 3 Acceptor + 3 H2O (R11816, EC 1.14.99.58). Catalysed by heme oxygenase (biliverdin-IX-beta and delta-forming): LTV02_10030.
- Heme => Biliverdin-IX-beta + Fe2+. Heme + 3 Reduced acceptor + 3 Oxygen <=> Biliverdin-IX-beta + CO + Fe2+ + 3 Acceptor + 3 H2O (R11817, EC 1.14.99.58). Catalysed by heme oxygenase (biliverdin-IX-beta and delta-forming): LTV02_10030.
- Cob(I)alamin => Cobamide coenzyme. ATP + Cob(I)alamin <=> Triphosphate + Cobamide coenzyme (R01492, EC 2.5.1.17). Catalysed by cob(I)alamin adenosyltransferase: LTV02_25295; cob(I)alamin adenosyltransferase: cobO.
- Cobinamide => Adenosyl cobinamide. ATP + Cobinamide <=> Triphosphate + Adenosyl cobinamide (R07268, EC 2.5.1.17). Catalysed by cob(I)alamin adenosyltransferase: LTV02_25295; cob(I)alamin adenosyltransferase: cobO.

Modules complete in this genome:
- Heme biosynthesis, plants and bacteria, glutamate => heme (M00121)
- Siroheme biosynthesis, glutamyl-tRNA => siroheme (M00846)
- Heme biosynthesis, bacteria, glutamyl-tRNA => coproporphyrin III => heme (M00926)
